Pathway: Monobactam biosynthesis - Ideonella dechloratans
KEGG pathway idc00261
Organism: Ideonella dechloratans (Prokaryotes > Bacteria > Betaproteobacteria > Ideonella)
Derived from the reference map by orthology, which does not show that the pathway is active here.
Class: Metabolism > Biosynthesis of other secondary metabolites

[Reactions]
* L-Aspartate => 4-Phospho-L-aspartate. ATP + L-Aspartate <=> ADP + 4-Phospho-L-aspartate (R00480, EC 2.7.2.4). Catalysed by aspartate kinase: LRM40_10440.
* Sulfate => Adenylyl sulfate. ATP + Sulfate <=> Diphosphate + Adenylyl sulfate (R00529, EC 2.7.7.4). Catalysed by bifunctional enzyme CysN/CysC: cysN (LRM40_02225); sulfate adenylyltransferase subunit 2: cysD (LRM40_02230).
* Pyruvate + L-Aspartate 4-semialdehyde => (2S,4S)-4-Hydroxy-2,3,4,5-tetrahydrodipicolinate. L-Aspartate 4-semialdehyde + Pyruvate <=> (2S,4S)-4-Hydroxy-2,3,4,5-tetrahydrodipicolinate + H2O (R10147, EC 4.3.3.7). Catalysed by 4-hydroxy-tetrahydrodipicolinate synthase: dapA (LRM40_08410).
* (2S,4S)-4-Hydroxy-2,3,4,5-tetrahydrodipicolinate => 2,3,4,5-Tetrahydrodipicolinate. 2,3,4,5-Tetrahydrodipicolinate + NAD+ + H2O <=> (2S,4S)-4-Hydroxy-2,3,4,5-tetrahydrodipicolinate + NADH + H+ (R04198, EC 1.17.1.8). Catalysed by 4-hydroxy-tetrahydrodipicolinate reductase: dapB (LRM40_16310).
* (2S,4S)-4-Hydroxy-2,3,4,5-tetrahydrodipicolinate => 2,3,4,5-Tetrahydrodipicolinate. 2,3,4,5-Tetrahydrodipicolinate + NADP+ + H2O <=> (2S,4S)-4-Hydroxy-2,3,4,5-tetrahydrodipicolinate + NADPH + H+ (R04199, EC 1.17.1.8). Catalysed by 4-hydroxy-tetrahydrodipicolinate reductase: dapB.

[Other genes on the map]
* asd (LRM40_08045): aspartate-semialdehyde dehydrogenase [K00133; EC 1.2.1.11]
